Tryptophan metabolism in Clostridiales incertae sedis nov ERR2221367
Subsystem of AGORA2 Clostridiales incertae sedis nov ERR2221367, a genome-scale metabolic model of Clostridiales incertae sedis nov ERR2221367, version 2.01. It holds 3 reactions and 8 genes.

- 2 Acetyl-CoA <-> Acetoacetyl-CoA + CoA in the cytosol. Acetyl Coenzyme A C-Acetyltransferase (EC 2.3.1.9), encoded by (Clostridiales_incertae_sedis_nov_ERR2221367.RAST.CDS.1975 or Clostridiales_incertae_sedis_nov_ERR2221367.RAST.CDS.4024 or Clostridiales_incertae_sedis_nov_ERR2221367.RAST.CDS.618 or Clostridiales_incertae_sedis_nov_ERR2221367.RAST.CDS.3057 or Clostridiales_incertae_sedis_nov_ERR2221367.RAST.CDS.603) or (Clostridiales_incertae_sedis_nov_ERR2221367.RAST.CDS.3057 or Clostridiales_incertae_sedis_nov_ERR2221367.RAST.CDS.603 or Clostridiales_incertae_sedis_nov_ERR2221367.RAST.CDS.1975 or Clostridiales_incertae_sedis_nov_ERR2221367.RAST.CDS.4024 or Clostridiales_incertae_sedis_nov_ERR2221367.RAST.CDS.618).
- N-formyl-L-kynurenine + H2O -> L-kynurenine + Formate + H+ in the cytosol. N-Formyl-L-Kynurenine Amidohydrolase (EC 3.5.1.9), encoded by Clostridiales_incertae_sedis_nov_ERR2221367.RAST.CDS.4034.
- CoA + Oxidized ferredoxin + H+ + Indolepyruvate <-> CO2 + Reduced ferredoxin + S-2-(indol-3-yl)acetyl-CoA in the cytosol. indolepyruvate ferredoxin oxidoreductase, encoded by Clostridiales_incertae_sedis_nov_ERR2221367.RAST.CDS.3176 or Clostridiales_incertae_sedis_nov_ERR2221367.RAST.CDS.3175.

Genes: Clostridiales_incertae_sedis_nov_ERR2221367.RAST.CDS.1975, Clostridiales_incertae_sedis_nov_ERR2221367.RAST.CDS.4024, Clostridiales_incertae_sedis_nov_ERR2221367.RAST.CDS.618, Clostridiales_incertae_sedis_nov_ERR2221367.RAST.CDS.3057, Clostridiales_incertae_sedis_nov_ERR2221367.RAST.CDS.603, Clostridiales_incertae_sedis_nov_ERR2221367.RAST.CDS.4034, Clostridiales_incertae_sedis_nov_ERR2221367.RAST.CDS.3176, Clostridiales_incertae_sedis_nov_ERR2221367.RAST.CDS.3175